Molybdopterin biosynthesis in Berryella intestinalis 68-1-3

Genome GCF_000814825.1 (Actinomycetota); 8 of 12 orthologous groups present.

- ModA, ABC-type molybdate transport system, periplasmic component (COG0725): JI75_RS07805 (WP_039690040.1, 292 aa)
- ModB, ABC-type molybdate transport system, permease component (COG4149): JI75_RS07800 (WP_240993163.1, 491 aa)
- MoaA, GTP 3',8-cyclase MoaA (COG2896; EC 4.1.99.22): JI75_RS07790 (WP_039690036.1, 334 aa)
  GTP + AH2 + S-adenosyl-L-methionine = (8S)-3',8-cyclo-7,8-dihydroguanosine 5'-triphosphate + 5'-deoxyadenosine + L-methionine + A + H(+)
- MoaC, Molybdenum cofactor biosynthesis enzyme MoaC (COG0315; EC 4.6.1.17): JI75_RS07785 (WP_039690034.1, 170 aa)
  (8S)-3',8-cyclo-7,8-dihydroguanosine 5'-triphosphate = cyclic pyranopterin phosphate + diphosphate
- MobA, Molybdopterin-guanine dinucleotide biosynthesis protein A (COG0746; EC 2.7.7.77): JI75_RS08460 (WP_039690147.1, 420 aa)
  Mo-molybdopterin + GTP + H(+) = Mo-molybdopterin guanine dinucleotide + diphosphate
- MobB, Molybdopterin-guanine dinucleotide biosynthesis adapter protein (COG1763): JI75_RS08460 (WP_039690147.1, 420 aa)
- MoeA, Molybdopterin Mo-transferase (COG0303; EC 2.10.1.1): JI75_RS00460 (WP_039687946.1, 413 aa), JI75_RS06855 (WP_039690737.1, 418 aa)
  adenylyl-molybdopterin + molybdate = Mo-molybdopterin + AMP + H(+)
- MoaB, Molybdopterin adenylyltransferase MoaB/MogA (COG0521; EC 2.7.7.75): JI75_RS06850 (WP_039689766.1, 160 aa)
  molybdopterin + ATP + H(+) = adenylyl-molybdopterin + diphosphate
Not found in this genome: ModC (COG4148), MoaE (COG0314), MoaD (COG1977), ThiF (COG0476)
